Cellular respiration > oxidative phosphorylation > cytochrome c oxidase complex > core components > component COX5b
Solanum tuberosum, MapMan bin assignment (PLAZA 5.0)

Identifier: 2.4.5.1.4
Parent bin: Cellular respiration > oxidative phosphorylation > cytochrome c oxidase complex > core components

Genes assigned to this bin (2):
- LOC102606298 (putative cytochrome c oxidase subunit 5b-like)
- LOC102590555 (cytochrome c oxidase subunit 5b-1, mitochondrial-like)
